Pvulpinum (Penicillium-GEMs): N10-formyl-tetrahydrofolate biosynthesis
Organism: Penicillium vulpinum
5 reactions and 4 genes.
The model file names no subsystems; reactions are grouped by the subsystem or pathway that their identifiers have in BiGG, VMH, KEGG or MetaCyc, so a group may be only a fragment of its pathway.

1. no name ENZRXN-23144 (DIHYDROFOLATEREDUCT-RXN)
   H+ + NADPH + a 7,8-dihydrofolate -> NADP+ + a tetrahydrofolate  (CCO-CYTOSOL)
   Genes: PENSP8T00000010061

2. no name ENZRXN-1065 (GCVMULTI-RXN)
   a tetrahydrofolate + glycine + NAD+ -> ammonium + NADH + a 5,10-methylene-tetrahydrofolate + CO2  (CCO-CYTOSOL)

3. no name ENZRXN-9627 (1.5.1.20-RXN)
   a 5,10-methylene-tetrahydrofolate + H+ + NADH -> an N5-methyl-tetrahydrofolate + NAD+  (CCO-CYTOSOL)
   Genes: PENSP8T00000006201

4. no name ENZRXN3O-1420 (GLYOHMETRANS-RXN)
   a tetrahydrofolate + L-serine <-> H2O + glycine + a 5,10-methylene-tetrahydrofolate  (CCO-CYTOSOL)
   Genes: PENSP8T00000006849 or PENSP8T00000008996

5. no name ENZRXN-9564 (THYMIDYLATESYN-RXN)
   dUMP + a 5,10-methylene-tetrahydrofolate -> a 7,8-dihydrofolate + dTMP  (CCO-CYTOSOL)
   Genes: PENSP8T00000010061